Pentose phosphate pathway in Gluconacetobacter johannae

Class: Carbohydrate degradation. Proteins placed by automatic annotation (unreviewed entries).

Sub-pathway: D-ribose 5-phosphate from D-ribulose 5-phosphate (non-oxidative stage)
Step 1 of 1: ribose-5-phosphate isomerase (EC 5.3.1.6). Genes: rpiA (HLH21_03465, A0A7W4J5D8)
  aldehydo-D-ribose 5-phosphate = D-ribulose 5-phosphate [RHEA:14657]

Sub-pathway: D-glyceraldehyde 3-phosphate and beta-D-fructose 6-phosphate from D-ribose 5-phosphate and D-xylulose 5-phosphate (non-oxidative stage)
Step 2 of 3: transaldolase (EC 2.2.1.2). Genes: tal (HLH21_03435, A0A7W4J592)
  D-sedoheptulose 7-phosphate + D-glyceraldehyde 3-phosphate = D-erythrose 4-phosphate + beta-D-fructose 6-phosphate [RHEA:17053]

Sub-pathway: D-ribulose 5-phosphate from D-glucose 6-phosphate (oxidative stage)
Step 1 of 3: glucose-6-phosphate dehydrogenase (NADP(+)) (EC 1.1.1.49); glucose-6-phosphate dehydrogenase [NAD(P)(+)] (EC 1.1.1.363). Genes: zwf (HLH21_03445, A0A7W4J593), zwf (HLH21_13755, A0A7W4J9C0), zwf (HLH21_02420, A0A7W4P2H5)
  D-glucose 6-phosphate + NADP(+) = 6-phospho-D-glucono-1,5-lactone + NADPH + H(+) [RHEA:15841]
Step 2 of 3: 6-phosphogluconolactonase (EC 3.1.1.31). Genes: pgl (HLH21_03460, A0A7W4J5S1)
  6-phospho-D-glucono-1,5-lactone + H2O = 6-phospho-D-gluconate + H(+) [RHEA:12556]

Not placed at a step:
Other members. Genes: gnd (HLH21_03440, A0A7W4J5F9)
